MapMan bin: Protein modification > targeting peptide maturation > endomembrane system > SPC endoplasmic signal peptidase complex
Species: Hordeum vulgare
Database: MapMan bin assignment (PLAZA 5.0)
Identifier: 18.11.1.1
Parent bin: Protein modification > targeting peptide maturation > endomembrane system
Child terms with annotated genes: Protein modification > targeting peptide maturation > endomembrane system > SPC endoplasmic signal peptidase complex > catalytic component SEC11 (3); Protein modification > targeting peptide maturation > endomembrane system > SPC endoplasmic signal peptidase complex > component SPCs1 (1); Protein modification > targeting peptide maturation > endomembrane system > SPC endoplasmic signal peptidase complex > component SPCs3 (2)

Protein modification > targeting peptide maturation > endomembrane system > SPC endoplasmic signal peptidase complex > catalytic component SEC11 (3):
Horvu_MOREX_1H01G363900, Horvu_MOREX_5H01G645200, Horvu_MOREX_6H01G505000

Protein modification > targeting peptide maturation > endomembrane system > SPC endoplasmic signal peptidase complex > component SPCs1 (1):
Horvu_MOREX_3H01G537300

Protein modification > targeting peptide maturation > endomembrane system > SPC endoplasmic signal peptidase complex > component SPCs3 (2):
Horvu_MOREX_3H01G042700, Horvu_MOREX_5H01G524800
